L-arginine biosynthesis in Clostridium novyi NT

Class: Amino-acid biosynthesis. Proteins placed by automatic annotation (unreviewed entries).

Sub-pathway: N(2)-acetyl-L-ornithine from L-glutamate
Step 1 of 4: amino-acid N-acetyltransferase (EC 2.3.1.1); glutamate N-acetyltransferase (EC 2.3.1.35). Genes: argJ (NT01CX_2378, A0Q1E9)
  L-glutamate + acetyl-CoA = N-acetyl-L-glutamate + CoA + H(+) [RHEA:24292]
  N(2)-acetyl-L-ornithine + L-glutamate = N-acetyl-L-glutamate + L-ornithine [RHEA:15349]
Step 4 of 4: acetylornithine transaminase (EC 2.6.1.11). Genes: argD (NT01CX_2381, A0Q1F2)
  N(2)-acetyl-L-ornithine + 2-oxoglutarate = N-acetyl-L-glutamate 5-semialdehyde + L-glutamate [RHEA:18049]

Sub-pathway: carbamoyl phosphate from bicarbonate
Step 1 of 1: carbamoyl-phosphate synthase (glutamine-hydrolyzing) (EC 6.3.5.5). Genes: carA (NT01CX_0383, A0Q2M3)
  hydrogencarbonate + L-glutamine + 2 ATP + H2O = carbamoyl phosphate + L-glutamate + 2 ADP + phosphate + 2 H(+) [RHEA:18633]
  L-glutamine + H2O = L-glutamate + NH4(+) [RHEA:15889]
Step 1 of 1: carbamoyl-phosphate synthase (glutamine-hydrolyzing) (EC 6.3.5.5); carbamoyl-phosphate synthase (ammonia) (EC 6.3.4.16). Genes: carB (NT01CX_0382, A0Q2M2)
  hydrogencarbonate + L-glutamine + 2 ATP + H2O = carbamoyl phosphate + L-glutamate + 2 ADP + phosphate + 2 H(+) [RHEA:18633]
  hydrogencarbonate + NH4(+) + 2 ATP = carbamoyl phosphate + 2 ADP + phosphate + 2 H(+) [RHEA:18029]
